Organism: Rattus norvegicus (translated from human by orthology)
Modification: phosphorylation
Evidence: text mining, prediction, high-throughput screens or automatic expansion of pathway diagrams; not curated as such by hand; the effect may be indirect

Proteins and sites reported downstream:
Stat3: Tyr705 [REACH; PMID 26631279]; Ser727 [REACH; PMID 26631279]

Upstream protein: Rhoc